Pathway: Starch and sucrose metabolism - Fusarium musae
KEGG pathway fmu00500
Organism: Fusarium musae (Eukaryotes > Fungi > Ascomycetes > Sordariomycetes)
Derived from the reference map by orthology, which does not show that the pathway is active here.
Class: Metabolism > Carbohydrate metabolism

[Glycogen biosynthesis, glucose-1P => glycogen/starch (module M00854, complete in this genome)]
1) D-Glucose 1-phosphate => UDP-glucose. UTP + D-Glucose 1-phosphate <=> Diphosphate + UDP-glucose (R00289, EC 2.7.7.9). Catalysed by UTP--glucose-1-phosphate uridylyltransferase: FYU1 (J7337_001018).
2) UDP-glucose => Amylose. UDP-glucose + Amylose <=> UDP + Amylose (R00292, EC 2.4.1.11). Catalysed by glycogen synthase: GSY1 (J7337_002586); glycogenin: J7337_010625.
3) From the substrate of step 1: D-Glucose 1-phosphate => ADP-glucose. Reaction R00948. No gene is listed for this step.
4) ADP-glucose => Amylose. Reaction R02421. No gene is listed for this step.
5) Amylose <=> Starch (R02110, EC 2.4.1.18). Catalysed by 1,4-alpha-glucan branching enzyme: J7337_011781.

[Glycogen degradation, glycogen => glucose-6P (module M00855, complete in this genome)]
1) Starch => D-Glucose 1-phosphate. Starch + Orthophosphate <=> Amylose + D-Glucose 1-phosphate (R02111, EC 2.4.1.1). Catalysed by glycogen phosphorylase: GPH1 (J7337_004171); glycogen debranching enzyme: J7337_004477.
2) D-Glucose 1-phosphate <=> D-Glucose 6-phosphate (R08639, EC 5.4.2.2). Catalysed by phosphoglucomutase: J7337_001150.

[Further reactions]
- D-Glucose => D-Glucose 6-phosphate. ATP + D-Glucose <=> ADP + D-Glucose 6-phosphate (R00299, EC 2.7.1.1). Catalysed by hexokinase: J7337_001039, J7337_002008, J7337_008250, J7337_008411, J7337_013159.
- alpha,alpha-Trehalose => D-Glucose. alpha,alpha-Trehalose + H2O <=> 2 D-Glucose (R00010, EC 3.2.1.28). Catalysed by alpha,alpha-trehalase: NTH1 (J7337_005534), J7337_009525; alpha,alpha-trehalase: J7337_011155.
- D-Glucose 6-phosphate <=> D-Fructose 6-phosphate (R00771, EC 5.3.1.9). Catalysed by glucose-6-phosphate isomerase: PGI1 (J7337_006488).
- UDP-glucose + D-Glucose 6-phosphate => alpha,alpha'-Trehalose 6-phosphate. UDP-glucose + alpha-D-Glucose 6-phosphate <=> UDP + alpha,alpha'-Trehalose 6-phosphate (R02737, EC 2.4.1.15). Catalysed by trehalose 6-phosphate synthase: J7337_006718; trehalose 6-phosphate synthase/phosphatase: J7337_007188.
- alpha,alpha'-Trehalose 6-phosphate => alpha,alpha-Trehalose. alpha,alpha'-Trehalose 6-phosphate + H2O <=> alpha,alpha-Trehalose + Orthophosphate (R02778, EC 3.1.3.12). Catalysed by trehalose 6-phosphate synthase/phosphatase: J7337_007188.
- Cellulose => Cellobiose. Cellulose + H2O <=> Cellulose + Cellobiose (R02886, EC 3.2.1.91). Catalysed by cellulose 1,4-beta-cellobiosidase: J7337_000962, J7337_013488; cellulose 1,4-beta-cellobiosidase: J7337_012501.
- Cellobiose => D-Glucose. Cellobiose + H2O <=> 2 D-Glucose (R00306, EC 3.2.1.21). Catalysed by beta-glucosidase: J7337_002457, J7337_003462, J7337_007618; beta-glucosidase: J7337_001548, J7337_001772, J7337_001827, J7337_002255, J7337_003590, J7337_003653, J7337_005156, J7337_007607, J7337_008404, J7337_009391, J7337_011057, J7337_011302, J7337_012424, J7337_012482, J7337_012985, J7337_013380, J7337_013786, CEL3B (J7337_013818), J7337_013963.
- Cellulose => Cellodextrin. Cellulose + H2O <=> Cellulose + Cellodextrin (R11307, EC 3.2.1.4). Catalysed by endoglucanase: J7337_000244, J7337_001014, J7337_007431, GH51 (J7337_013692); cellulase: J7337_008129.
- Cellodextrin => Cellobiose + D-Glucose. Cellodextrin + (n-2) H2O <=> (n-2) D-Glucose + Cellobiose (R02887, EC 3.2.1.21). Catalysed by beta-glucosidase: J7337_002457, J7337_003462, J7337_007618; beta-glucosidase: J7337_001548, J7337_001772, J7337_001827, J7337_002255, J7337_003590, J7337_003653, J7337_005156, J7337_007607, J7337_008404, J7337_009391, J7337_011057, J7337_011302, J7337_012424, J7337_012482, J7337_012985, J7337_013380, J7337_013786, CEL3B, J7337_013963.
- Cellodextrin <=> Cellobiose (R11308, EC 3.2.1.4, 3.2.1.91). Catalysed by endoglucanase: J7337_000244, J7337_001014, J7337_007431, GH51; cellulose 1,4-beta-cellobiosidase: J7337_000962, J7337_013488; cellulase: J7337_008129; cellulose 1,4-beta-cellobiosidase: J7337_012501.
- ADP-glucose => D-Glucose 1-phosphate. ADP-glucose + H2O <=> AMP + D-Glucose 1-phosphate (R00951, EC 3.6.1.21). Catalysed by ADP-sugar diphosphatase: J7337_001746.
- Starch => D-Glucose. Starch + H2O <=> D-Glucose + Starch (R01790, EC 3.2.1.3). Catalysed by glucoamylase: J7337_006979, J7337_010976.
- Starch <=> Dextrin + Maltose (R02112, EC 3.2.1.1). Catalysed by alpha-amylase: J7337_013719.
- Maltose => D-Glucose. Maltose + H2O <=> 2 D-Glucose (R00028, EC 3.2.1.20). Catalysed by alpha-glucosidase: J7337_007854, J7337_012311, J7337_012586.
- Dextrin => D-Glucose. Dextrin + H2O <=> D-Glucose + Dextrin (R01791, EC 3.2.1.10, 3.2.1.3). Catalysed by glucoamylase: J7337_006979, J7337_010976; oligo-1,6-glucosidase: J7337_006181, J7337_009239, J7337_011288, J7337_013871.
- Maltodextrin => Maltose. Maltodextrin + H2O <=> Maltose (R11262, EC 3.2.1.1). Catalysed by alpha-amylase: J7337_013719.
- Sucrose => D-Glucose + D-Fructose. Sucrose + H2O <=> D-Fructose + D-Glucose (R00801, EC 3.2.1.10, 3.2.1.20, 3.2.1.26). Catalysed by oligo-1,6-glucosidase: J7337_006181, J7337_009239, J7337_011288, J7337_013871; alpha-glucosidase: J7337_007854, J7337_012311, J7337_012586; beta-fructofuranosidase: J7337_007366, J7337_008428, J7337_010470, J7337_012763, J7337_013740.
- D-Fructose => D-Fructose 6-phosphate. ATP + D-Fructose <=> ADP + D-Fructose 6-phosphate (R00760, EC 2.7.1.1). Catalysed by hexokinase: J7337_001039, J7337_002008, J7337_008250, J7337_008411, J7337_013159.
- Sucrose 6-phosphate => D-Fructose + D-Glucose 6-phosphate. Sucrose 6-phosphate + H2O <=> D-Fructose + D-Glucose 6-phosphate (R03921, EC 3.2.1.26). Catalysed by beta-fructofuranosidase: J7337_007366, J7337_008428, J7337_010470, J7337_012763, J7337_013740.
- Isomaltose => D-Glucose. Isomaltose + H2O <=> alpha-D-Glucose + D-Glucose (R01718, EC 3.2.1.10). Catalysed by oligo-1,6-glucosidase: J7337_006181, J7337_009239, J7337_011288, J7337_013871.
- Levan <=> Levanbiose (R11311, EC 3.2.1.65). Catalysed by levanase: J7337_011349.
- UDP-glucose => 1,3-beta-D-Glucan. UDP-glucose + 1,3-beta-D-Glucan <=> UDP + 1,3-beta-D-Glucan (R03118, EC 2.4.1.34). Catalysed by 1,3-beta-glucan synthase: J7337_007162.
- 1,3-beta-D-Glucan => D-Glucose. 1,3-beta-D-Glucan + H2O <=> D-Glucose + 1,3-beta-D-Glucan (R00308, EC 3.2.1.39, 3.2.1.58). Catalysed by glucan endo-1,3-beta-D-glucosidase: J7337_003916, J7337_004213; glucan 1,3-beta-glucosidase: J7337_008393, J7337_012210.
- beta-D-Glucoside => D-Glucose. beta-D-Glucoside + H2O <=> D-Glucose + ROH (R03527, EC 3.2.1.21). Catalysed by beta-glucosidase: J7337_002457, J7337_003462, J7337_007618; beta-glucosidase: J7337_001548, J7337_001772, J7337_001827, J7337_002255, J7337_003590, J7337_003653, J7337_005156, J7337_007607, J7337_008404, J7337_009391, J7337_011057, J7337_011302, J7337_012424, J7337_012482, J7337_012985, J7337_013380, J7337_013786, CEL3B, J7337_013963.

[Other genes on the map]
- J7337_004792: hypothetical protein [K22337]

[Modules complete in this genome]
- Glycogen degradation, glycogen => glucose-6P (M00855)
- Glycogen biosynthesis, glucose-1P => glycogen/starch (M00854)
